Thymidylate biosynthesis in Elusimicrobiota bacterium

Genome GCA_023213235.1 (Other_Bacteria); 4 of 7 orthologous groups present.

- Dcd, dCTP deaminase (COG0717; EC 3.5.4.13): M0D55_01345 (UPT74421.1, 187 aa)
- Dut, dUTP pyrophosphatase (dUTPase) (COG0756; EC 3.6.1.23): M0D55_01165 (UPT74387.1, 142 aa)
- ThyX, Thymidylate synthase, FAD-dependent (COG1351; EC 2.1.1.148): M0D55_01010 (UPT74357.1, 245 aa)
- Tmk, Thymidylate kinase (COG0125; EC 2.7.4.9): M0D55_01190 (UPT74392.1, 205 aa), M0D55_12675 (UPT72777.1, 990 aa)
Not found in this genome: NrdD (COG1328), Dut2 (COG4508), ThyA (COG0207)
